Gut microbiome atlas model msp_0599: Steroid hormone biosynthesis
Organism: unclassified Prevotella (metagenomic species pangenome msp_0599)
8 reactions.
The model file names no subsystems; reactions are grouped by the subsystem or pathway that their identifiers have in BiGG, VMH, KEGG or MetaCyc, so a group may be only a fragment of its pathway.

reaction | equation | compartment | EC | gene rule | PMID
Testosterone:NAD+ oxidoreductase | NADH + H+ + Androstenedione => NAD + Testosterone | cytosol | 1.1.1.51, 1.1.1.63, 1.1.1.239 | - | -
Estrone 3-sulfate sulfohydrolase | H2O + Estrone 3-sulfate => Sulfate + H+ + Estrone | cytosol | 3.1.6.1 | - | -
Estradiol-17beta:NAD+ 17-oxidoreductase | NADH + H+ + Estrone => NAD + Estradiol | cytosol | 1.1.1.51, 1.1.1.62 | - | -
Estradiol-17beta:NADP+ 17-oxidoreductase | NADPH + H+ + Estrone => NADP + Estradiol | cytosol | 1.1.1.51, 1.1.1.62 | - | -
Estriol:NAD+ 17-oxidoreductase | NADH + H+ + 16alpha-Hydroxyestrone => NAD + Estriol | cytosol | 1.1.1.62 | - | -
Estriol:NADP+ 17-oxidoreductase | NADP + Estriol <=> NADPH + H+ + 16alpha-Hydroxyestrone | cytosol | 1.1.1.62 | - | -
11beta,17beta-dihydroxy-4-androsten-3-one:NAD+ 17-oxidoreductase | NADH + H+ + 4-Androsten-11beta-ol-3,17-dione => NAD + 11beta-Hydroxytestosterone | cytosol | 1.1.1.62 | - | -
11beta,17beta-dihydroxy-4-androsten-3-one:NADP+ 17-oxidoreductase | NADP + 11beta-Hydroxytestosterone <=> NADPH + H+ + 4-Androsten-11beta-ol-3,17-dione | cytosol | 1.1.1.62 | - | -